# RNA processing > pre-mRNA splicing > U2-type-intron-specific major spliceosome > U1 small nuclear ribonucleoprotein particle (snRNP) > accessory protein activities > pre-mRNA-processing protein (PRP40A/B)

Organism: Salvia bowleyana
Source: MapMan bin assignment (PLAZA 5.0)

Genes assigned to this bin (1):
- SalBow6G6764

Identifier: 16.2.1.1.5.4
Parent bin: RNA processing > pre-mRNA splicing > U2-type-intron-specific major spliceosome > U1 small nuclear ribonucleoprotein particle (snRNP) > accessory protein activities
